MapMan bin: Photosynthesis > photophosphorylation > photosystem II > PS-II complex > component PsbTn
Species: Arabidopsis thaliana
Database: MapMan bin assignment (MapMan store resource 532)
Identifier: 1.1.1.2.10
Parent bin: Photosynthesis > photophosphorylation > photosystem II > PS-II complex

Genes assigned to this bin (2):
- PSBTN (photosystem II subunit T)
- AT1G51400 (Photosystem II 5 kD protein)
